Organism: Terribacillus aidingensis. Proteins placed by automatic annotation (unreviewed entries).

Member: purine-nucleoside phosphorylase (EC 2.4.2.1). Genes: SAMN05421503_1763 (A0A285NLY2)
  a purine 2'-deoxy-D-ribonucleoside + phosphate = a purine nucleobase + 2-deoxy-alpha-D-ribose 1-phosphate [RHEA:36431]

Pathway: purine nucleoside salvage (purine metabolism) in Terribacillus aidingensis.
